ccrgem Chondrus 1.3: ubiquinol-10 biosynthesis (prokaryotic)
Organism: Chondrus crispus
5 reactions and 5 genes.

reaction | equation | compartment | EC | gene rule | PMID
RXN-9234 | 2-methoxy-6-(all-trans-decaprenyl)phenol + NADPH + oxygen + H+ → NADP+ + 2-methoxy-6-all trans-decaprenyl-2-methoxy-1,4-benzoquinol + H2O | cytosol | - | CHC_T00006372001_1 | -
RXN-9235 | 2-methoxy-6-all trans-decaprenyl-2-methoxy-1,4-benzoquinol + S-adenosyl-L-methionine → H+ + S-adenosyl-L-homocysteine + 6-methoxy-3-methyl-2-all-trans-decaprenyl-1,4-benzoquinol | cytosol | - | CHC_T00005416001_1 | -
RXN-9236 | a reduced electron acceptor + oxygen + 6-methoxy-3-methyl-2-all-trans-decaprenyl-1,4-benzoquinol → H2O + an oxidized electron acceptor + 3-demethylubiquinol-10 | cytosol | - | CHC_T00003410001_1 | -
3-demethylubiquinone-10 3-O-methyltransferase | 3-demethylubiquinol-10 + S-adenosyl-L-methionine → H+ + ubiquinol-10 + S-adenosyl-L-homocysteine | cytosol | - | CHC_T00007491001_1 | -
4-hydroxybenzoate decaprenyltransferase | all-trans-decaprenyl diphosphate + 4-Hydroxybenzoate → diphosphate + 3-decaprenyl-4-hydroxybenzoate | cytosol | - | CHC_T00002263001_1 | -